Spermine degradation in Oryza punctata

Class: Amine and polyamine degradation. Proteins placed by automatic annotation (unreviewed entries).

Other members. Genes: OPUNC04G23360 (A0A0E0KVF6), OPUNC04G26650 (A0A0E0KWL7), OPUNC09G06600 (A0A0E0M0H0), OPUNC12G09220 (A0A0E0MLW4)
